Pathway: Streptomycin biosynthesis - Plautia stali symbiont
KEGG pathway psts00521
Organism: Plautia stali symbiont (Prokaryotes > Bacteria > Enterobacteria > unclassified Enterobacteriaceae)
Projected from a reference pathway through KEGG orthologs, so not all of it need apply to this organism.
Class: Metabolism > Biosynthesis of other secondary metabolites

Streptomycin is an aminocyclitol-aminoglycoside antibiotic produced by Streptomyces griseus. Streptomycin consists of aminocyclitol (streptidine), 6-deoxyhexose (streptose), and N-methyl-L-glucosamine moieties, which are formed by independent biosynthetic pathways. All of the moieties are derived from D-glucose. The streptidine moiety is synthesized via myo-inositol, which is then oxidized at C-1 and transaminated to give scyllo-inosamine. After phosphorylation, the compound is transamidinated by arginine. The same procedure is repeated at the C-3 position. The streptose moiety is made from D-glucose via a dTDP-glucose pathway. The exact biosynthetic route for the N-methyl-L-glucosamine moiety is unknown, though the biosynthetic gene cluster have been proposed.

[dTDP-L-Rha biosynthesis, Glc-1P => dTDP-L-Rha (module M00793, partly present)]
1) D-Glucose 1-phosphate => dTDP-glucose. dTTP + D-Glucose 1-phosphate <=> Diphosphate + dTDP-glucose (R02328, EC 2.7.7.24). Catalysed by glucose-1-phosphate thymidylyltransferase: rmlA2 (E05_20730).
2) dTDP-glucose => dTDP-4-oxo-6-deoxy-D-glucose. dTDP-glucose <=> dTDP-4-oxo-6-deoxy-D-glucose + H2O (R06513, EC 4.2.1.46). Catalysed by dTDP-glucose 4,6-dehydratase: rffG (E05_20740).
3) dTDP-4-oxo-6-deoxy-D-glucose => dTDP-4-dehydro-beta-L-rhamnose. Reaction R06514. No gene is listed for this step.
4) dTDP-4-dehydro-beta-L-rhamnose => dTDP-L-rhamnose. Reaction R02777. No gene is listed for this step.

[Further reactions]
- D-Glucose 1-phosphate <=> D-Glucose 6-phosphate (R08639, EC 5.4.2.2). Catalysed by phosphoglucomutase: E05_07960.
- 1D-myo-Inositol 3-phosphate => myo-Inositol. 1D-myo-Inositol 3-phosphate + H2O <=> myo-Inositol + Orthophosphate (R01187, EC 3.1.3.25). Catalysed by myo-inositol-1(or 4)-monophosphatase: E05_26890.
- myo-Inositol => 2,4,6/3,5-Pentahydroxycyclohexanone. myo-Inositol + NAD+ <=> 2,4,6/3,5-Pentahydroxycyclohexanone + NADH + H+ (R01183, EC 1.1.1.18). Catalysed by myo-inositol 2-dehydrogenase / D-chiro-inositol 1-dehydrogenase: E05_42100, E05_41740.
- D-Glucose => D-Glucose 6-phosphate. ATP + D-Glucose <=> ADP + D-Glucose 6-phosphate (R00299, EC 2.7.1.2). Catalysed by glucokinase: E05_18590.

[Compounds on the reference map, across all species]
D-Glucose; D-Glucose 6-phosphate; D-Glucose 1-phosphate; myo-Inositol; Streptomycin; dTDP-4-dehydro-beta-L-rhamnose; 2,4,6/3,5-Pentahydroxycyclohexanone; dTDP-glucose; Streptidine 6-phosphate; Streptomycin 6-phosphate; 1-Amino-1-deoxy-scyllo-inositol; Dihydrostreptomycin 6-phosphate; 1-Amino-1-deoxy-scyllo-inositol 4-phosphate; 1-Guanidino-1-deoxy-scyllo-inositol 4-phosphate; 1D-1-Guanidino-3-amino-1,3-dideoxy-scyllo-inositol; dTDP-L-rhamnose; dTDP-L-dihydrostreptose; 1D-myo-Inositol 3-phosphate; 1-Guanidino-1-deoxy-scyllo-inositol; 1D-1-Guanidino-1-deoxy-3-dehydro-scyllo-inositol; O-(1->4)-alpha-L-Dihydrostreptosyl-streptidine 6-phosphate; NDP-N-methyl-L-glucosamine; N1-Amidinostreptamine 6-phosphate; dTDP-4-oxo-6-deoxy-D-glucose

[Related pathways]
- Polyketide sugar unit biosynthesis
